Hexuronide and Hexuronate Degradation (SMP0644979)

Organism: Bacteroides eggerthii 1_2_48FAA
Category: Metabolite Pathway / Metabolic
Propagated by homology from SMP0000854

Summary:
Beta-D-glucuronosides, D-glucuronate and D-fructuronate can be used as a source of carbon for E.coli. They are imported into E.coli's periplasmic space by membrane-associated protein (UidC/gusC), and are further imported into cytoplasm by hydrogen symporter. Beta-glucuronides undergoes hydrolysis by beta-D-glucuronidase to form D-glucuronate. D-glucuronate is isomerized by D-glucuronate isomerase to form D-fructuronate. D-fructuronate is further reduced to D-mannonate by D-mannonate oxidoreductase. D-mannonate dehydratase dehydrated to yield 2-dehydro-3-deoxy-D-gluconate. At this point, a common enzyme, 2-keto-3-deoxygluconokinase, phosphorylates 2-dehydro-3-deoxy-D-gluconate to yield 2-dehydro-3-deoxy-D-gluconate-6-phosphate. This product is then process by KHG/KDPG aldolase which in turn produces D-Glyceraldehyde 3-phosphate and Pyruvic Acid which then go into their respective sub pathways: glycolysis and pyruvate dehydrogenase. The pathway can also start from 3 other points: a hydrogen ion symporter (gluconate/fructuronate transporter GntP) of D-fructuronate, a hydrogen ion symporter (Hexuronate transporter) of aldehydo-D-galacturonate that spontaneously turns into D-tagaturonate. This compound can also be obtained by the reaction of aldehydo-L-galactonate with a NAD dependent l-galactonate oxidoreductase resulting in the release of NADH, hydrogen ion. Tagaturonate then undergoes an NADH-dependent reduction to D-altronate through an altronate oxidoreductase. D-altronate undergoes dehydration to yield 2-dehydro-3-deoxy-D-gluconate, the third and last point where the reaction can start from a hydrogen symporter of a 2-dehydro-3-deoy-D-gluconate.

Reactions among these elements:
1. D-glucopyranuronate => aldehydo-D-glucuronate

Compounds and other labels in the diagram:
2-Keto-3-deoxy-6-phosphogluconic acid; 2-Keto-3-deoxy-D-gluconic acid; aldehydo-D-galacturonate; aldehydo-D-glucuronate; aldehydo-L-galactonate; Benzyl alcohol; Bilirubin diglucuronide; Citrate; D-Altronate; D-fructuronate; D-glucopyranuronate; D-Glyceraldehyde 3-phosphate; D-mannonate; D-tagaturonate; NAD; NADH; Protein; Pyruvic acid; Zinc (II) ion